A KEGG organism pathway
Organism: Streptomyces decoyicus (Prokaryotes > Bacteria > Actinomycetota > Streptomyces)
Derived from the reference map by orthology, which does not show that the pathway is active here.

[Reaction sequence 1]
Step 1: Pyruvate + Thiamin diphosphate => 2-(alpha-Hydroxyethyl)thiamine diphosphate. Pyruvate + Thiamin diphosphate <=> 2-(alpha-Hydroxyethyl)thiamine diphosphate + CO2 (R00014, EC 1.2.4.1). Catalysed by pyruvate dehydrogenase E1 component: aceE (K7C20_10365), aceE (K7C20_11585).
Step 2: 2-(alpha-Hydroxyethyl)thiamine diphosphate + Enzyme N6-(lipoyl)lysine <=> [Dihydrolipoyllysine-residue acetyltransferase] S-acetyldihydrolipoyllysine + Thiamin diphosphate (R03270, EC 1.2.4.1). Catalysed by pyruvate dehydrogenase E1 component: aceE.
Step 3: [Dihydrolipoyllysine-residue acetyltransferase] S-acetyldihydrolipoyllysine <=> Acetyl-CoA + Enzyme N6-(dihydrolipoyl)lysine. Acetyl-CoA + Enzyme N6-(dihydrolipoyl)lysine <=> CoA + [Dihydrolipoyllysine-residue acetyltransferase] S-acetyldihydrolipoyllysine (R02569, EC 2.3.1.12). Catalysed by pyruvate dehydrogenase E2 component (dihydrolipoyllysine-residue acetyltransferase): sucB (K7C20_10355).
* Alternative to steps 1-3: Pyruvate => Acetyl-CoA. Pyruvate + CoA + NAD+ <=> Acetyl-CoA + CO2 + NADH + H+ (R00209, EC 1.2.1.104). Catalysed by pyruvate dehydrogenase E1 component: aceE; dihydrolipoyl dehydrogenase: lpdA (K7C20_28675), lpdA (K7C20_10350); pyruvate dehydrogenase E2 component (dihydrolipoyllysine-residue acetyltransferase): sucB. Alternatively: 2 Reduced ferredoxin + Acetyl-CoA + CO2 + 2 H+ <=> 2 Oxidized ferredoxin + Pyruvate + CoA (R01196, EC 1.2.7.11). Catalysed by 2-oxoglutarate/2-oxoacid ferredoxin oxidoreductase subunit alpha: K7C20_16880; 2-oxoglutarate/2-oxoacid ferredoxin oxidoreductase subunit beta: K7C20_16885.
Step 4: Enzyme N6-(dihydrolipoyl)lysine <=> Enzyme N6-(lipoyl)lysine. Enzyme N6-(dihydrolipoyl)lysine + NAD+ <=> Enzyme N6-(lipoyl)lysine + NADH + H+ (R07618, EC 1.8.1.4). Catalysed by dihydrolipoyl dehydrogenase: lpdA.

[Reaction sequence 2]
Step 1: Acetyl-CoA <=> Acetyl phosphate. Acetyl-CoA + Orthophosphate <=> CoA + Acetyl phosphate (R00230, EC 2.3.1.8). Catalysed by phosphate acetyltransferase: pta (K7C20_25620).
Step 2: Acetyl phosphate <=> Acetate. ATP + Acetate <=> ADP + Acetyl phosphate (R00315, EC 2.7.2.1). Catalysed by acetate kinase: K7C20_25615.

[Reaction sequence 3]
Step 1: Phosphoenolpyruvate + CO2 => Oxaloacetate. Orthophosphate + Oxaloacetate <=> H2O + Phosphoenolpyruvate + CO2 (R00345, EC 4.1.1.31). Catalysed by phosphoenolpyruvate carboxylase: ppc (K7C20_15265).
Step 2: Oxaloacetate <=> (S)-Malate. (S)-Malate + NAD+ <=> Oxaloacetate + NADH + H+ (R00342, EC 1.1.1.37). Catalysed by malate dehydrogenase: K7C20_22785.

[Further reactions]
* Pyruvate <=> Phosphoenolpyruvate. ATP + Pyruvate + Orthophosphate <=> AMP + Phosphoenolpyruvate + Diphosphate (R00206, EC 2.7.9.1). Catalysed by pyruvate, orthophosphate dikinase: K7C20_33260, ppdK (K7C20_12070).
* Phosphoenolpyruvate => Pyruvate. ATP + Pyruvate <=> ADP + Phosphoenolpyruvate (R00200, EC 2.7.1.40). Catalysed by pyruvate kinase: pyk (K7C20_25610), pyk (K7C20_09440).
* Acetyl phosphate => Acetate. Acetyl phosphate + H2O <=> Acetate + Orthophosphate (R00317, EC 3.6.1.7). Catalysed by acylphosphatase: K7C20_26450, K7C20_32400.
* Acetate <=> Acetyl-CoA. ATP + Acetate + CoA <=> ADP + Acetyl-CoA + Orthophosphate (R00229, EC 6.2.1.13). Catalysed by acetate---CoA ligase (ADP-forming): K7C20_16210.
* Acetate <=> Acetyl adenylate. ATP + Acetate <=> Diphosphate + Acetyl adenylate (R00316, EC 6.2.1.1). Catalysed by acetyl-CoA synthetase: acs (K7C20_20515), K7C20_29260.
* Acetyl adenylate <=> Acetyl-CoA. Acetyl adenylate + CoA <=> AMP + Acetyl-CoA (R00236, EC 6.2.1.1). Catalysed by acetyl-CoA synthetase: acs, K7C20_29260.
* Acetyl-CoA => Acetoacetyl-CoA. 2 Acetyl-CoA <=> CoA + Acetoacetyl-CoA (R00238, EC 2.3.1.9). Catalysed by acetyl-CoA C-acetyltransferase: K7C20_25465, K7C20_30800, K7C20_03235, K7C20_04565, K7C20_11180, K7C20_14805, K7C20_14880.
* Acetyl-CoA => (S)-Malate. (S)-Malate + CoA <=> Acetyl-CoA + H2O + Glyoxylate (R00472, EC 2.3.3.9). Catalysed by malate synthase: aceB (K7C20_29385), aceB (K7C20_02335).
* (S)-Malate <=> Pyruvate. (S)-Malate + NAD+ <=> Pyruvate + CO2 + NADH + H+ (R00214, EC 1.1.1.38). Catalysed by malate dehydrogenase (oxaloacetate-decarboxylating): K7C20_24960, K7C20_14080.
* Pyruvate => Oxaloacetate. ATP + Pyruvate + HCO3- <=> ADP + Orthophosphate + Oxaloacetate (R00344, EC 6.4.1.1). Catalysed by pyruvate carboxylase: K7C20_02350.
* Pyruvate => Acetate. Pyruvate + Ubiquinone + H2O <=> Acetate + Ubiquinol + CO2 (R03145, EC 1.2.5.1). Catalysed by pyruvate dehydrogenase (quinone): K7C20_29155, K7C20_35610.
* Acetyl-CoA => Malonyl-CoA. ATP + Acetyl-CoA + HCO3- <=> ADP + Orthophosphate + Malonyl-CoA (R00742, EC 6.4.1.2). Catalysed by acetyl-CoA/propionyl-CoA/long-chain acyl-CoA carboxylase, biotin carboxylase, biotin carboxyl carrier protein: K7C20_23390.
* Acetyl-CoA => alpha-Isopropylmalate. alpha-Isopropylmalate + CoA <=> Acetyl-CoA + 3-Methyl-2-oxobutanoic acid + H2O (R01213, EC 2.3.3.13). Catalysed by 2-isopropylmalate synthase: cimA (K7C20_26180), cimA (K7C20_32685), leuA (K7C20_12265).
* (R)-Lactate => Pyruvate. (R)-Lactate + Acceptor <=> Pyruvate + Reduced acceptor (R00297, EC 1.1.99.6). Catalysed by D-lactate dehydrogenase: K7C20_32050.
* (R)-Lactate <=> Pyruvate. (R)-Lactate + NAD+ <=> Pyruvate + NADH + H+ (R00704, EC 1.1.1.28). Catalysed by D-lactate dehydrogenase: K7C20_10065.
* Phosphoenolpyruvate => Pyruvate. Nucleoside triphosphate + Pyruvate <=> NDP + Phosphoenolpyruvate (R02320, EC 2.7.1.40). Catalysed by pyruvate kinase: pyk.
* Oxaloacetate <=> Phosphoenolpyruvate. GTP + Oxaloacetate <=> GDP + Phosphoenolpyruvate + CO2 (R00431, EC 4.1.1.32). Catalysed by phosphoenolpyruvate carboxykinase (GTP): K7C20_23665.
* Oxaloacetate <=> Phosphoenolpyruvate. ITP + Oxaloacetate <=> IDP + Phosphoenolpyruvate + CO2 (R00726, EC 4.1.1.32). Catalysed by phosphoenolpyruvate carboxykinase (GTP): K7C20_23665.
* (S)-Malate <=> Fumarate. (S)-Malate <=> Fumarate + H2O (R01082, EC 4.2.1.2). Catalysed by fumarate hydratase, class I: K7C20_23980; fumarate hydratase, class II: K7C20_23940.
* (S)-Lactate => Acetate. (S)-Lactate + Oxygen <=> Acetate + CO2 + H2O (R00319, EC 1.13.12.4). Catalysed by lactate 2-monooxygenase: K7C20_32440.
* Ethanol <=> Acetaldehyde. Ethanol + NADP+ <=> Acetaldehyde + NADPH + H+ (R00746, EC 1.1.1.2). Catalysed by alcohol dehydrogenase (NADP+): K7C20_20080, K7C20_35730.
* Acetaldehyde <=> Acetate. Acetaldehyde + NAD+ + H2O <=> Acetate + NADH + H+ (R00710, EC 1.2.1.3). Catalysed by aldehyde dehydrogenase (NAD+): K7C20_20815, K7C20_23340, K7C20_30245, K7C20_07510, K7C20_11145.
* Acetaldehyde <=> Acetate. Acetaldehyde + NADP+ + H2O <=> Acetate + NADPH + H+ (R00711, EC 1.2.1.-). Catalysed by aldehyde dehydrogenase: K7C20_33355.
* Ethanol <=> Acetaldehyde. Ethanol + NAD+ <=> Acetaldehyde + NADH + H+ (R00754, EC 1.1.1.1). Catalysed by S-(hydroxymethyl)glutathione dehydrogenase / alcohol dehydrogenase: K7C20_07505, K7C20_11050; alcohol dehydrogenase, propanol-preferring: K7C20_03085.
* (R)-S-Lactoylglutathione => (R)-Lactate. (R)-S-Lactoylglutathione + H2O <=> Glutathione + (R)-Lactate (R01736, EC 3.1.2.6). Catalysed by hydroxyacylglutathione hydrolase: K7C20_06300, K7C20_15660.

The pathway described above: Pyruvate metabolism - Streptomyces decoyicus
KEGG pathway sdw00620
Class: Metabolism > Carbohydrate metabolism

[Modules complete in this genome]
* Phosphate acetyltransferase-acetate kinase pathway, acetyl-CoA => acetate (M00579)
* CAM (Crassulacean acid metabolism), dark (M00168)
* Pyruvate oxidation, pyruvate => acetyl-CoA (M00307)
